A KEGG organism pathway
Organism: Rhodamnia argentea (silver malletwood) (Eukaryotes > Plants > Eudicots > Myrtle family)
Projected from a reference pathway through KEGG orthologs, so not all of it need apply to this organism.

Reaction sequence 1
1) Phytyl diphosphate + Homogentisate => 2-Methyl-6-phytylquinol. Phytyl diphosphate + Homogentisate <=> 2-Methyl-6-phytylquinol + Diphosphate + CO2 (R07500, EC 2.5.1.115). Catalysed by homogentisate phytyltransferase / homogentisate geranylgeranyltransferase: 115750779.
2) 2-Methyl-6-phytylquinol => 2,3-Dimethyl-5-phytylquinol. 2-Methyl-6-phytylquinol + S-Adenosyl-L-methionine <=> 2,3-Dimethyl-5-phytylquinol + S-Adenosyl-L-homocysteine (R07501, EC 2.1.1.295). Catalysed by MPBQ/MSBQ methyltransferase: 115754343.
3) 2,3-Dimethyl-5-phytylquinol <=> gamma-Tocopherol (R07502, EC 5.5.1.24). Catalysed by tocopherol cyclase: 115750080.
4) gamma-Tocopherol => alpha-Tocopherol. S-Adenosyl-L-methionine + gamma-Tocopherol <=> S-Adenosyl-L-homocysteine + alpha-Tocopherol (R07236, EC 2.1.1.95). Catalysed by tocopherol O-methyltransferase: 115728394.
5) From the product of step 1: 2-Methyl-6-phytylquinol <=> delta-Tocopherol (R07503, EC 5.5.1.24). Catalysed by tocopherol cyclase: 115750080.
6) delta-Tocopherol => beta-Tocopherol. delta-Tocopherol + S-Adenosyl-L-methionine <=> beta-Tocopherol + S-Adenosyl-L-homocysteine (R07504, EC 2.1.1.95). Catalysed by tocopherol O-methyltransferase: 115728394.
7) From the substrate of step 1: Geranylgeranyl diphosphate + Homogentisate => 6-Geranylgeranyl-2-methylbenzene-1,4-diol. Geranylgeranyl diphosphate + Homogentisate <=> Diphosphate + 6-Geranylgeranyl-2-methylbenzene-1,4-diol + CO2 (R10708, EC 2.5.1.116). Catalysed by homogentisate phytyltransferase / homogentisate geranylgeranyltransferase: 115750779.
8) 6-Geranylgeranyl-2-methylbenzene-1,4-diol => 6-Geranylgeranyl-2,3-dimethylbenzene-1,4-diol. S-Adenosyl-L-methionine + 6-Geranylgeranyl-2-methylbenzene-1,4-diol <=> S-Adenosyl-L-homocysteine + 6-Geranylgeranyl-2,3-dimethylbenzene-1,4-diol (R10710, EC 2.1.1.295). Catalysed by MPBQ/MSBQ methyltransferase: 115754343.
9) 6-Geranylgeranyl-2,3-dimethylbenzene-1,4-diol => gamma-Tocotrienol. gamma-Tocotrienol <=> 6-Geranylgeranyl-2,3-dimethylbenzene-1,4-diol (R10624, EC 5.5.1.24). Catalysed by tocopherol cyclase: 115750080.
10) gamma-Tocotrienol => alpha-Tocotrienol. S-Adenosyl-L-methionine + gamma-Tocotrienol <=> S-Adenosyl-L-homocysteine + alpha-Tocotrienol (R10491, EC 2.1.1.95). Catalysed by tocopherol O-methyltransferase: 115728394.
11) From the product of step 7: 6-Geranylgeranyl-2-methylbenzene-1,4-diol => delta-Tocotrienol. delta-Tocotrienol <=> 6-Geranylgeranyl-2-methylbenzene-1,4-diol (R10623, EC 5.5.1.24). Catalysed by tocopherol cyclase: 115750080.
12) delta-Tocotrienol => beta-Tocotrienol. S-Adenosyl-L-methionine + delta-Tocotrienol <=> S-Adenosyl-L-homocysteine + beta-Tocotrienol (R10492, EC 2.1.1.95). Catalysed by tocopherol O-methyltransferase: 115728394.

Reaction sequence 2 (genes listed for only part of it)
1) Chorismate <=> Isochorismate (R01717, EC 5.4.4.2). Catalysed by menaquinone-specific isochorismate synthase: 115741576; isochorismate synthase / 2-succinyl-5-enolpyruvyl-6-hydroxy-3-cyclohexene-1-carboxylate synthase / 2-succinyl-6-hydroxy-2,4-cyclohexadiene-1-carboxylate synthase / o-succinylbenzoate synthase: 115752403.
2) Isochorismate => 2-Succinyl-5-enolpyruvyl-6-hydroxy-3-cyclohexene-1-carboxylate. Isochorismate + 2-Oxoglutarate <=> 2-Succinyl-5-enolpyruvyl-6-hydroxy-3-cyclohexene-1-carboxylate + CO2 (R08165, EC 2.2.1.9). Catalysed by isochorismate synthase / 2-succinyl-5-enolpyruvyl-6-hydroxy-3-cyclohexene-1-carboxylate synthase / 2-succinyl-6-hydroxy-2,4-cyclohexadiene-1-carboxylate synthase / o-succinylbenzoate synthase: 115752403.
3) 2-Succinyl-5-enolpyruvyl-6-hydroxy-3-cyclohexene-1-carboxylate => (1R,6R)-6-Hydroxy-2-succinylcyclohexa-2,4-diene-1-carboxylate. 2-Succinyl-5-enolpyruvyl-6-hydroxy-3-cyclohexene-1-carboxylate <=> (1R,6R)-6-Hydroxy-2-succinylcyclohexa-2,4-diene-1-carboxylate + Pyruvate (R08166, EC 4.2.99.20). Catalysed by isochorismate synthase / 2-succinyl-5-enolpyruvyl-6-hydroxy-3-cyclohexene-1-carboxylate synthase / 2-succinyl-6-hydroxy-2,4-cyclohexadiene-1-carboxylate synthase / o-succinylbenzoate synthase: 115752403.
4) (1R,6R)-6-Hydroxy-2-succinylcyclohexa-2,4-diene-1-carboxylate => 2-Succinylbenzoate. 2-Succinylbenzoate + H2O <=> (1R,6R)-6-Hydroxy-2-succinylcyclohexa-2,4-diene-1-carboxylate (R04031, EC 4.2.1.113). Catalysed by isochorismate synthase / 2-succinyl-5-enolpyruvyl-6-hydroxy-3-cyclohexene-1-carboxylate synthase / 2-succinyl-6-hydroxy-2,4-cyclohexadiene-1-carboxylate synthase / o-succinylbenzoate synthase: 115752403.
5) 2-Succinylbenzoate => 2-Succinylbenzoyl-CoA. ATP + 2-Succinylbenzoate + CoA <=> AMP + Diphosphate + 2-Succinylbenzoyl-CoA (R04030, EC 6.2.1.26). Catalysed by o-succinylbenzoate---CoA ligase: 115729161.
6) 2-Succinylbenzoyl-CoA <=> 1,4-Dihydroxy-2-naphthoyl-CoA. 2-Succinylbenzoyl-CoA <=> 1,4-Dihydroxy-2-naphthoyl-CoA + H2O (R07263, EC 4.1.3.36). Catalysed by naphthoate synthase: 115751366.
7) 1,4-Dihydroxy-2-naphthoyl-CoA => 1,4-Dihydroxy-2-naphthoate. 1,4-Dihydroxy-2-naphthoyl-CoA + H2O <=> 1,4-Dihydroxy-2-naphthoate + CoA (R07262, EC 3.1.2.28). Catalysed by 1,4-dihydroxy-2-naphthoyl-CoA hydrolase: 115747832.
8) 1,4-Dihydroxy-2-naphthoate => 2-Carboxy-1,4-naphthoquinone. Reaction R12254. No gene is listed for this step.
9) 2-Carboxy-1,4-naphthoquinone + Phytyl diphosphate => 2-Phytyl-1,4-naphthoquinone. Phytyl diphosphate + 2-Carboxy-1,4-naphthoquinone <=> 2-Phytyl-1,4-naphthoquinone + Diphosphate + CO2 (R12255, EC 2.5.1.130). Catalysed by 2-carboxy-1,4-naphthoquinone phytyltransferase: 115729289, 115729744.
10) 2-Phytyl-1,4-naphthoquinone => Demethylphylloquinol. 2-Phytyl-1,4-naphthoquinone + NADPH + H+ <=> Demethylphylloquinol + NADP+ (R11061, EC 1.6.5.12). Catalysed by demethylphylloquinone reductase: 115725984.
11) Demethylphylloquinol => Phylloquinol. Demethylphylloquinol + S-Adenosyl-L-methionine <=> Phylloquinol + S-Adenosyl-L-homocysteine (R04994, EC 2.1.1.329). Catalysed by demethylphylloquinol methyltransferase: 115751339.

Reaction sequence 3
1) Homogentisate + all-trans-Nonaprenyl diphosphate => 2-Methyl-6-solanyl-1,4-benzoquinol. Homogentisate + all-trans-Nonaprenyl diphosphate <=> 2-Methyl-6-solanyl-1,4-benzoquinol + Diphosphate + CO2 (R08782, EC 2.5.1.117). Catalysed by homogentisate solanesyltransferase: 115726432.
2) 2-Methyl-6-solanyl-1,4-benzoquinol => Plastoquinol-9. S-Adenosyl-L-methionine + 2-Methyl-6-solanyl-1,4-benzoquinol <=> S-Adenosyl-L-homocysteine + Plastoquinol-9 (R10709, EC 2.1.1.295). Catalysed by MPBQ/MSBQ methyltransferase: 115754343.

Reaction sequence 4 (genes listed for only part of it)
1) 4-Hydroxybenzoate + all-trans-Polyprenyl diphosphate => 4-Hydroxy-3-polyprenylbenzoate. all-trans-Polyprenyl diphosphate + 4-Hydroxybenzoate <=> 4-Hydroxy-3-polyprenylbenzoate + Diphosphate (R05000, EC 2.5.1.39). Catalysed by 4-hydroxybenzoate polyprenyltransferase: 115750655.
2) 4-Hydroxy-3-polyprenylbenzoate => 3,4-Dihydroxy-5-polyprenylbenzoate. 4-Hydroxy-3-polyprenylbenzoate + 2 Reduced [2Fe-2S] ferredoxin + Oxygen + 2 H+ <=> 3,4-Dihydroxy-5-polyprenylbenzoate + 2 Oxidized [2Fe-2S] ferredoxin + H2O (R08770, EC 1.14.15.45). Catalysed by 4-hydroxy-3-polyprenylbenzoate 5-hydroxylase / 2-methoxy-6-polyprenylphenol 4-hydroxylase: 115743325.
3) 3,4-Dihydroxy-5-polyprenylbenzoate => 3-Methoxy-4-hydroxy-5-polyprenylbenzoate. 3,4-Dihydroxy-5-polyprenylbenzoate + S-Adenosyl-L-methionine <=> 3-Methoxy-4-hydroxy-5-polyprenylbenzoate + S-Adenosyl-L-homocysteine (R08771, EC 2.1.1.114). Catalysed by polyprenyldihydroxybenzoate methyltransferase / 3-demethylubiquinol 3-O-methyltransferase: 115755390, 115755432.
4) 3-Methoxy-4-hydroxy-5-polyprenylbenzoate => 2-Polyprenyl-6-methoxyphenol. 3-Methoxy-4-hydroxy-5-polyprenylbenzoate <=> 2-Polyprenyl-6-methoxyphenol + CO2 (R08772, EC 4.1.1.130). Catalysed by 4-hydroxy-3-methoxy-5-polyprenylbenzoate decarboxylase: 115755919.
5) 2-Polyprenyl-6-methoxyphenol => 2-Methoxy-6-all-trans-polyprenyl-1,4-benzoquinol. 2-Polyprenyl-6-methoxyphenol + 2 Reduced [2Fe-2S] ferredoxin + Oxygen + 2 H+ <=> 2-Methoxy-6-all-trans-polyprenyl-1,4-benzoquinol + 2 Oxidized [2Fe-2S] ferredoxin + H2O (R13426, EC 1.14.15.46). Catalysed by 4-hydroxy-3-polyprenylbenzoate 5-hydroxylase / 2-methoxy-6-polyprenylphenol 4-hydroxylase: 115743325.
6) 2-Methoxy-6-all-trans-polyprenyl-1,4-benzoquinol => 5-Methoxy-2-methyl-3-(all-trans-polyprenyl)benzene-1,4-diol. S-Adenosyl-L-methionine + 2-Methoxy-6-all-trans-polyprenyl-1,4-benzoquinol <=> S-Adenosyl-L-homocysteine + 5-Methoxy-2-methyl-3-(all-trans-polyprenyl)benzene-1,4-diol (R09737, EC 2.1.1.201). Catalysed by 2-methoxy-6-polyprenyl-1,4-benzoquinol methylase: 115735717.
7) 5-Methoxy-2-methyl-3-(all-trans-polyprenyl)benzene-1,4-diol <=> 2-Polyprenyl-3-methyl-6-methoxy-1,4-benzoquinone. Reaction R13456. No gene is listed for this step.
8) 2-Polyprenyl-3-methyl-6-methoxy-1,4-benzoquinone => 2-Polyprenyl-3-methyl-5-hydroxy-6-methoxy-1,4-benzoquinone. Reaction R13408. No gene is listed for this step.
9) 2-Polyprenyl-3-methyl-5-hydroxy-6-methoxy-1,4-benzoquinone <=> Ubiquinone. 2-Polyprenyl-3-methyl-5-hydroxy-6-methoxy-1,4-benzoquinone + S-Adenosyl-L-methionine <=> Ubiquinone + S-Adenosyl-L-homocysteine (R08781, EC 2.1.1.64). Catalysed by polyprenyldihydroxybenzoate methyltransferase / 3-demethylubiquinol 3-O-methyltransferase: 115755390, 115755432.

Further reactions
* Phylloquinone => Phylloquinol. Phylloquinone + NADH + H+ <=> Phylloquinol + NAD+ (R03816, EC 1.6.5.2). Catalysed by NAD(P)H dehydrogenase (quinone): 115727554, 115735743, 115736473, 115739813, 115746055, 125316120, 125316241.
* Menaquinone => Menaquinol. Menaquinone + H+ + NADH <=> Menaquinol + NAD+ (R02964, EC 1.6.5.2). Catalysed by NAD(P)H dehydrogenase (quinone): 115727554, 115735743, 115736473, 115739813, 115746055, 125316120, 125316241.
* L-Tyrosine => 3-(4-Hydroxyphenyl)pyruvate. L-Tyrosine + 2-Oxoglutarate <=> 3-(4-Hydroxyphenyl)pyruvate + L-Glutamate (R00734, EC 2.6.1.5). Catalysed by tyrosine aminotransferase: 115729858, 115731441, 115734047, 115752360, 125312598, 125312599, 125312601.
* 3-(4-Hydroxyphenyl)pyruvate => Homogentisate. 3-(4-Hydroxyphenyl)pyruvate + Oxygen <=> Homogentisate + CO2 (R02521, EC 1.13.11.27). Catalysed by 4-hydroxyphenylpyruvate dioxygenase: 115729690, 115730961.
* 4-Coumarate => p-Coumaroyl-CoA. ATP + 4-Coumarate + CoA <=> AMP + Diphosphate + p-Coumaroyl-CoA (R01616, EC 6.2.1.12). Catalysed by 4-coumarate--CoA ligase: 115732925, 115734449, 115744451, 115744575, 115745880, 115749394, 115749538, 115750805, 125315645, 125315672.
* 2-Hexaprenyl-3-methyl-5-hydroxy-6-methoxy-1,4-benzoquinone => Ubiquinone. 2-Hexaprenyl-3-methyl-5-hydroxy-6-methoxy-1,4-benzoquinone + S-Adenosyl-L-methionine <=> Ubiquinone-6 + S-Adenosyl-L-homocysteine (R02175, EC 2.1.1.64). Catalysed by polyprenyldihydroxybenzoate methyltransferase / 3-demethylubiquinol 3-O-methyltransferase: 115755390, 115755432.
* trans-Cinnamate => 4-Coumarate. trans-Cinnamate + [Reduced NADPH---hemoprotein reductase] + Oxygen <=> 4-Coumarate + [Oxidized NADPH---hemoprotein reductase] + H2O (R02253, EC 1.14.14.91). Catalysed by trans-cinnamate 4-monooxygenase: 115736646, 115744644.
* S-Adenosyl-L-methionine + 3-Demethylubiquinone-9 <=> S-Adenosyl-L-homocysteine + Ubiquinone-9 (R07235, EC 2.1.1.64). Catalysed by polyprenyldihydroxybenzoate methyltransferase / 3-demethylubiquinol 3-O-methyltransferase: 115755390, 115755432.
* 2-Polyprenyl-6-methoxyphenol + Oxygen <=> 2-Polyprenyl-6-methoxy-1,4-benzoquinone + H2O (R08773, EC 1.14.13.-). Catalysed by 4-hydroxy-3-polyprenylbenzoate 5-hydroxylase / 2-methoxy-6-polyprenylphenol 4-hydroxylase: 115743325.
* 2-Polyprenyl-6-methoxy-1,4-benzoquinone + S-Adenosyl-L-methionine <=> 2-Polyprenyl-3-methyl-6-methoxy-1,4-benzoquinone + S-Adenosyl-L-homocysteine (R08774). Catalysed by 2-methoxy-6-polyprenyl-1,4-benzoquinol methylase: 115735717.

This pathway is Ubiquinone and other terpenoid-quinone biosynthesis - Rhodamnia argentea (silver malletwood).
KEGG pathway rarg00130
Class: Metabolism > Metabolism of cofactors and vitamins

Ubiquinone (UQ), also called coenzyme Q, and plastoquinone (PQ) are electron carriers in oxidative phosphorylation and photosynthesis, respectively. The quinoid nucleus of ubiquinone is derived from the shikimate pathway; 4-hydroxybenzoate is directly formed from chorismate in bacteria, while it can be formed from either chorismate or tyrosine in yeast. The following biosynthesis of terpenoid moiety involves reactions of prenylation, decarboxylation, and three hydroxylations alternating with three methylations. The order of these reactions are somewhat different between bacteria and yeast. Phylloquinone (vitamin K1), menaquinone (vitamin K2), and tocopherol (vitamin E) are fat-soluble vitamins. Phylloquinone is a compound present in all photosynthetic plants serving as a cofactor for photosystem I-mediated electron transport. Menaquinone is an obligatory component of the electron-transfer pathway in bacteria.

Modules complete in this genome
* Tocopherol/tocotorienol biosynthesis, homogentisate + phytyl/geranylgeranyl-PP => tocopherol/tocotorienol (M00112)
* Phylloquinone biosynthesis, chorismate (+ phytyl-PP) => phylloquinol (M00932)
* Plastoquinone biosynthesis, homogentisate + solanesyl-PP => plastoquinol (M00933)
